# Ilf2
Organism: Rattus norvegicus (translated from human by orthology)
Identifier: A0A0G2K368

Regulation collected from pathway and interaction resources:
A6HJQ8 acts on Ilf2 [PhosphoPoint, SPIKE; PMID 14743216, 17145710]
A6J4J4 acts on Ilf2 [SPIKE; PMID 17525332]
Atr acts on Ilf2 [SPIKE; PMID 18077418]
Prkdc acts on Ilf2 [HPRD, PhosphoPoint; PMID 9442054]
Signalling regulators without a cited paper, each acts on Ilf2: A0A0G2K100 [PhosphoPoint]
E2f4 regulates transcription of Ilf2 [HTRIdb; PMID 17531812]
Binding partners, no direction known: Eef1g [HPRD, SPIKE; PMID 16189514]; Ilf3 [BioGRID, HINT, InnateDB, SPIKE; PMID 11739746, 20808282, 23986595, 33961781, 35271311, 17389650, 16189514]; Sgsm2 [HPRD, SPIKE; PMID 16169070, 17145710]